A KEGG organism pathway
Organism: Saccharomyces cerevisiae (budding yeast) (Eukaryotes > Fungi > Ascomycetes > Saccharomycetes)

Reaction sequence 1:
1) L-Glutamate => gamma-L-Glutamyl-L-cysteine. ATP + L-Glutamate + L-Cysteine <=> ADP + Orthophosphate + gamma-L-Glutamyl-L-cysteine (R00894, EC 6.3.2.2). Catalysed by glutamate---cysteine ligase catalytic subunit: GSH1 (YJL101C).
2) gamma-L-Glutamyl-L-cysteine => Glutathione. ATP + gamma-L-Glutamyl-L-cysteine + Glycine <=> ADP + Orthophosphate + Glutathione (R00497, EC 6.3.2.3). Catalysed by glutathione synthase: GSH2 (YOL049W).

Further reactions:
- 5-Oxoproline => L-Glutamate. ATP + 5-Oxoproline + 2 H2O <=> ADP + Orthophosphate + L-Glutamate (R00251, EC 3.5.2.9). Catalysed by 5-oxoprolinase (ATP-hydrolysing): OXP1 (YKL215C).
- NADPH + Glutathione disulfide => NADP+ + Glutathione. 2 Glutathione + NADP+ <=> Glutathione disulfide + NADPH + H+ (R00115, EC 1.8.1.7). Catalysed by glutathione reductase (NADPH): GLR1 (YPL091W).
- Glutathione => Cys-Gly + L-Glutamate. Glutathione + H2O <=> Cys-Gly + L-Glutamate (R00494, EC 3.4.19.13). Catalysed by gamma-glutamyltranspeptidase / glutathione hydrolase: ECM38 (YLR299W).
- Cys-Gly => Glycine + L-Cysteine. Cys-Gly + H2O <=> L-Cysteine + Glycine (R00899, EC 3.4.13.-). Catalysed by Cys-Gly metallodipeptidase DUG1: DUG1 (YFR044C).
- Glutathione + L-Amino acid => (5-L-Glutamyl)-L-amino acid + Cys-Gly. Glutathione + L-Amino acid <=> Cys-Gly + (5-L-Glutamyl)-L-amino acid (R01262, EC 2.3.2.2). Catalysed by gamma-glutamyltranspeptidase / glutathione hydrolase: ECM38.
- RX + Glutathione => R-S-Glutathione. RX + Glutathione <=> Halide + R-S-Glutathione (R03522, EC 2.5.1.18). Catalysed by glutathione S-transferase: GTT1 (YIR038C), URE2 (YNL229C).
- R-S-Glutathione => R-S-Cysteinylglycine + L-Glutamate. R-S-Glutathione + H2O <=> R-S-Cysteinylglycine + L-Glutamate (R03916, EC 2.3.2.2). Catalysed by gamma-glutamyltranspeptidase / glutathione hydrolase: ECM38.
- R-S-Cysteinylglycine => S-Substituted L-cysteine + Glycine. R-S-Cysteinylglycine + H2O <=> S-Substituted L-cysteine + Glycine (R04951, EC 3.4.13.-). Catalysed by Cys-Gly metallodipeptidase DUG1: DUG1.
- Glutathione <=> Cys-Gly + 5-Oxoproline (R11861, EC 4.3.2.7). Catalysed by glutathione-specific gamma-glutamylcyclotransferase: GCG1 (YER163C).
- Glutathione => Glutathione disulfide. 2 Glutathione + ROOH <=> Glutathione disulfide + H2O + ROH (R12578, EC 1.11.1.27). Catalysed by glutaredoxin/glutathione-dependent peroxiredoxin: PRX1 (YBL064C).
- Spermidine => Spermine. S-Adenosylmethioninamine + Spermidine <=> 5'-Methylthioadenosine + Spermine (R02869, EC 2.5.1.22). Catalysed by spermine synthase: SPE4 (YLR146C).
- Tryparedoxin => Tryparedoxin disulfide. 2'-Deoxyribonucleoside diphosphate + Tryparedoxin disulfide + H2O <=> Ribonucleoside diphosphate + Tryparedoxin (R08363, EC 1.17.4.1). Catalysed by ribonucleoside-diphosphate reductase subunit M1: RNR1 (YER070W), RNR3 (YIL066C); ribonucleoside-diphosphate reductase subunit M2: RNR4 (YGR180C), RNR2 (YJL026W).
- Trypanothione => Trypanothione disulfide. 2'-Deoxyribonucleoside diphosphate + Trypanothione disulfide + H2O <=> Ribonucleoside diphosphate + Trypanothione (R08364, EC 1.17.4.1). Catalysed by ribonucleoside-diphosphate reductase subunit M1: RNR1, RNR3; ribonucleoside-diphosphate reductase subunit M2: RNR4, RNR2.
- NADP+ => NADPH. Isocitrate + NADP+ <=> 2-Oxoglutarate + CO2 + NADPH + H+ (R00267, EC 1.1.1.42). Catalysed by isocitrate dehydrogenase: IDP1 (YDL066W), IDP2 (YLR174W), IDP3 (YNL009W).
- NADP+ => NADPH. 6-Phospho-D-gluconate + NADP+ <=> D-Ribulose 5-phosphate + CO2 + NADPH + H+ (R01528, EC 1.1.1.44). Catalysed by 6-phosphogluconate dehydrogenase: GND2 (YGR256W), GND1 (YHR183W).
- NADP+ => NADPH. beta-D-Glucose 6-phosphate + NADP+ <=> D-Glucono-1,5-lactone 6-phosphate + NADPH + H+ (R02736, EC 1.1.1.363, 1.1.1.49). Catalysed by glucose-6-phosphate 1-dehydrogenase: ZWF1 (YNL241C).
- L-Ornithine => Putrescine. L-Ornithine <=> Putrescine + CO2 (R00670, EC 4.1.1.17). Catalysed by ornithine decarboxylase: SPE1 (YKL184W).
- Putrescine => Spermidine. S-Adenosylmethioninamine + Putrescine <=> 5'-Methylthioadenosine + Spermidine (R01920, EC 2.5.1.16). Catalysed by spermidine synthase: SPE3 (YPR069C).
- Cadaverine => Aminopropylcadaverine. S-Adenosylmethioninamine + Cadaverine <=> 5'-Methylthioadenosine + Aminopropylcadaverine (R08359, EC 2.5.1.16). Catalysed by spermidine synthase: SPE3.

Other genes on the map:
- YGR154C
- ECM4 (YKR076W): S-glutathionyl-(chloro)hydroquinone reductase [K07393; EC 1.8.5.7]
- YLL060C
- YMR251W

Compounds on the reference map, across all species:
NADPH; NADP+; Acetyl-CoA; L-Glutamate; Glycine; Glutathione; Ascorbate; L-Ornithine; L-Cysteine; Glutathione disulfide; Putrescine; L-Amino acid; Spermidine; gamma-L-Glutamyl-L-cysteine; Spermine; RX; Cys-Gly; Cadaverine; 5-Oxoproline; Trypanothione; R-S-Glutathione; Trypanothione disulfide; Bis-gamma-glutamylcystine; (5-L-Glutamyl)-L-amino acid; Dehydroascorbate; S-Substituted L-cysteine; S-Substituted N-acetyl-L-cysteine; R-S-Cysteinylglycine; Glutathionylspermidine; Glutathionylspermine; Bis(glutathionyl)spermine; Bis(glutathionyl)spermine disulfide; Aminopropylcadaverine; Glutathionylaminopropylcadaverine; Homotrypanothione; Homotrypanothione disulfide; Tryparedoxin; Tryparedoxin disulfide

The pathway described above: Glutathione metabolism - Saccharomyces cerevisiae (budding yeast)
KEGG pathway sce00480
Class: Metabolism > Metabolism of other amino acids

Related pathways:
- Arginine biosynthesis; Alanine, aspartate and glutamate metabolism; Cysteine and methionine metabolism; Taurine and hypotaurine metabolism; Cyanoamino acid metabolism

References:
- Josch C et al. Identification of cytosolic leucyl aminopeptidase (EC 3.4.11.1) as the major cysteinylglycine-hydrolysing activity in rat liver. Biol Chem 384:213-8 (2003) doi:10.1515/BC.2003.023
- Chu L et al. A 52-kDa leucyl aminopeptidase from treponema denticola is a cysteinylglycinase that mediates the second step of glutathione metabolism. J Biol Chem 283:19351-8 (2008) doi:10.1074/jbc.M801034200
- Cappiello M et al. New role for leucyl aminopeptidase in glutathione turnover. Biochem J 378:35-44 (2004) doi:10.1042/BJ20031336
- Suzuki H et al. Aminopeptidases A, B, and N and dipeptidase D are the four cysteinylglycinases of Escherichia coli K-12. J Bacteriol 183:1489-90 (2001) doi:10.1128/JB.183.4.1489-1490.2001
- Oza SL et al. Trypanothione biosynthesis in Leishmania major. Mol Biochem Parasitol 139:107-16 (2005) doi:10.1016/j.molbiopara.2004.10.004
- Oza SL et al. Characterization of recombinant glutathionylspermidine synthetase/amidase from Crithidia fasciculata. Biochem J 364:679-86 (2002) doi:10.1042/BJ20011370
- Tetaud E et al. Cloning and characterization of the two enzymes responsible for trypanothione biosynthesis in Crithidia fasciculata. J Biol Chem 273:19383-90 (1998) PMID:9677355
- Ariyanayagam MR et al. Bis(glutathionyl)spermine and other novel trypanothione analogues in Trypanosoma cruzi. J Biol Chem 278:27612-9 (2003) doi:10.1074/jbc.M302750200
- Oza SL et al. Properties of trypanothione synthetase from Trypanosoma brucei. Mol Biochem Parasitol 131:25-33 (2003) doi:10.1016/S0166-6851(03)00176-2
- Oza SL et al. A single enzyme catalyses formation of Trypanothione from glutathione and spermidine in Trypanosoma cruzi. J Biol Chem 277:35853-61 (2002) doi:10.1074/jbc.M204403200
- Comini M et al. Trypanothione synthesis in crithidia revisited. J Biol Chem 280:6850-60 (2005) doi:10.1074/jbc.M404486200
- Hunter KJ et al. Identification and biosynthesis of N1,N9-bis(glutathionyl)aminopropylcadaverine (homotrypanothione) in Trypanosoma cruzi. Eur J Biochem 226:1019-27 (1994) PMID:7813456
- Krauth-Siegel RL et al. The parasite-specific trypanothione metabolism of trypanosoma and leishmania. Biol Chem 384:539-49 (2003) doi:10.1515/BC.2003.062
- Krauth-Siegel RL and Comini MA. Redox control in trypanosomatids, parasitic protozoa with trypanothione-based thiol metabolism. Biochim Biophys Acta 1780:1236-48 (2008) doi:10.1016/j.bbagen.2008.03.006
- Krauth-Siegel RL and Ludemann H. Reduction of dehydroascorbate by trypanothione. Mol Biochem Parasitol 80:203-8 (1996) PMID:8892297
- Dormeyer M et al. Trypanothione-dependent synthesis of deoxyribonucleotides by Trypanosoma brucei ribonucleotide reductase. J Biol Chem 276:10602-6 (2001) doi:10.1074/jbc.M010352200
- Schmidt H and Krauth-Siegel RL. Functional and physicochemical characterization of the thioredoxin system in Trypanosoma brucei. J Biol Chem 278:46329-36 (2003) doi:10.1074/jbc.M305338200
- Tetaud E and Fairlamb AH. Cloning, expression and reconstitution of the trypanothione-dependent peroxidase system of Crithidia fasciculata. Mol Biochem Parasitol 96:111-23 (1998) PMID:9851611
- Castro H et al. Complementary antioxidant defense by cytoplasmic and mitochondrial peroxiredoxins in Leishmania infantum. Free Radic Biol Med 33:1552-62 (2002) doi:10.1016/S0891-5849(02)01089-4
- Wilkinson SR et al. Distinct mitochondrial and cytosolic enzymes mediate trypanothione-dependent peroxide metabolism in Trypanosoma cruzi. J Biol Chem 275:8220-5 (2000) doi:10.1074/jbc.275.11.8220
- Konig J and Fairlamb AH. A comparative study of type I and type II tryparedoxin peroxidases in Leishmania major. FEBS J 274:5643-58 (2007) doi:10.1111/j.1742-4658.2007.06087.x
- Hillebrand H et al. A second class of peroxidases linked to the trypanothione metabolism. J Biol Chem 278:6809-15 (2003) doi:10.1074/jbc.M210392200
- Soksawatmaekhin W et al. Excretion and uptake of cadaverine by CadB and its physiological functions in Escherichia coli. Mol Microbiol 51:1401-12 (2004) doi:10.1046/j.1365-2958.2003.03913.x
- Pegg AE et al. Specificity of mammalian spermidine synthase and spermine synthase. Biochem J 197:315-20 (1981) PMID:6798961
